# Vesicle trafficking > post-Golgi trafficking > vesicle tethering > HOPS/CORVET tethering complexes > component VPS16/VCL1

Organism: Fragaria vesca
Source: MapMan bin assignment (PLAZA 5.0)

Genes assigned to this bin (2):
- FvH4_6g38010
- FvH4_6g38590

Identifier: 22.3.4.9.2
Parent bin: Vesicle trafficking > post-Golgi trafficking > vesicle tethering > HOPS/CORVET tethering complexes
